Organism: Mus musculus (translated from human by orthology)

Regulation collected from pathway and interaction resources:
Chka (Choline kinase alpha) inhibits [this gene product] [SIGNOR; PMID 31090542]
Wnt5a (Protein Wnt-5a) acts on [this gene product] [CellTalkDB; PMID 21316585]
Foxp3 (Forkhead box protein P3) regulates transcription of [this gene product] [HTRIdb; PMID 20554955]
Binding partners, no direction known: Dvl1 [Cui2007, HPRD, KEGG, SPIKE, Wang; PMID 12490194, 15456783]; Dvl2 [SPIKE, Wang; PMID 15456783]; Dvl3 [SPIKE, Wang; PMID 15456783]; Magi3 [Cui2007, HPRD, Wang; PMID 15195140]; Prickle1 [KEGG, Wang]

Target: Vangl2
Identifier: D3YY75